# Cell cycle organisation > cell cycle control > regulation > key regulator (RBR)

Organism: Acer truncatum
Source: MapMan bin assignment (PLAZA 5.0)

Genes assigned to this bin (2):
- Atru.chr12.1306
- Atru.chr6.2718

Identifier: 13.1.2.2
Parent bin: Cell cycle organisation > cell cycle control > regulation
